# purine metabolic pathway

Organism: Sus scrofa
Source: Rat Genome Database Pathway Ontology annotations
Evidence codes: ISO sequence orthology

Those metabolic reactions involved in the synthesis, utilization and/or degradation of purines. Purines consist of a pyrimidine ring fused to an imidazole ring. The nucleobases adenine and guanine in DNA are purines.

Genes annotated directly: ISO from SMPDB (37):
- ADA (adenosine deaminase)
- ADCY10 (adenylate cyclase 10)
- ADSL (adenylosuccinate lyase)
- ADSS2 (adenylosuccinate synthase 2)
- AK1 (adenylate kinase 1)
- AMPD1 (adenosine monophosphate deaminase 1)
- APRT (adenine phosphoribosyltransferase)
- ATAD1 (ATPase family AAA domain containing 1)
- ATIC (5-aminoimidazole-4-carboxamide ribonucleotide formyltransferase/IMP cyclohydrolase)
- DGUOK (deoxyguanosine kinase)
- ENTPD5 (ectonucleoside triphosphate diphosphohydrolase 5)
- ENTPD8 (ectonucleoside triphosphate diphosphohydrolase 8)
- GART (phosphoribosylglycinamide formyltransferase, phosphoribosylglycinamide synthetase, phosphoribosylaminoimidazole synthetase)
- GDA (guanine deaminase)
- GMPR (guanosine monophosphate reductase)
- GMPS (guanine monophosphate synthase)
- GUCY1A2 (guanylate cyclase 1 soluble subunit alpha 2)
- GUCY1B1 (guanylate cyclase 1 soluble subunit beta 1)
- GUK1 (guanylate kinase 1)
- HPRT1 (hypoxanthine phosphoribosyltransferase 1)
- IMPDH1 (inosine monophosphate dehydrogenase 1)
- ITPA (inosine triphosphatase)
- NME6 (NME/NM23 nucleoside diphosphate kinase 6)
- NT5C2 (5'-nucleotidase, cytosolic II)
- NUDT2 (nudix hydrolase 2)
- NUDT5 (nudix hydrolase 5)
- PAICS (phosphoribosylaminoimidazole carboxylase and phosphoribosylaminoimidazolesuccinocarboxamide synthase)
- PDE10A (phosphodiesterase 10A)
- PDE4D (phosphodiesterase 4D)
- PFAS (phosphoribosylformylglycinamidine synthase)
- PNP (purine nucleoside phosphorylase)
- PPAT (phosphoribosyl pyrophosphate amidotransferase)
- PRPS1L1 (phosphoribosyl pyrophosphate synthetase 1 like 1)
- RRM1 (ribonucleotide reductase catalytic subunit M1)
- RRM2 (ribonucleotide reductase regulatory subunit M2)
- TXN (thioredoxin)
- XDH (xanthine dehydrogenase)

Further genes annotated to more specific terms (9):
ADSS1 AK2 AK3 AK4 AK5 IMPDH2 PRPS1 PRPS2 TAF9

Identifier: PW:0000031
Parent terms: is a nucleotide metabolic pathway
Child terms with annotated genes: purine biosynthetic pathway (20)
